Organism: Mycobacterium bohemicum. Proteins placed by automatic annotation (unreviewed entries).

Member: pyridoxal 5'-phosphate synthase (glutamine hydrolyzing) (EC 4.3.3.6). Genes: pdxS (AWB93_12560, A0A1X1R3F5)
  aldehydo-D-ribose 5-phosphate + D-glyceraldehyde 3-phosphate + L-glutamine = pyridoxal 5'-phosphate + L-glutamate + phosphate + 3 H2O + H(+) [RHEA:31507]
Member: pyridoxal 5'-phosphate synthase (glutamine hydrolyzing) (EC 4.3.3.6); glutaminase (EC 3.5.1.2). Genes: pdxT (AWB93_12550, A0A1X1R336)
  aldehydo-D-ribose 5-phosphate + D-glyceraldehyde 3-phosphate + L-glutamine = pyridoxal 5'-phosphate + L-glutamate + phosphate + 3 H2O + H(+) [RHEA:31507]
  L-glutamine + H2O = L-glutamate + NH4(+) [RHEA:15889]

Pathway: pyridoxal 5'-phosphate biosynthesis (cofactor biosynthesis) in Mycobacterium bohemicum.
